EMBL GEMs Sphaerochaeta globosa str Buddy: Lysine biosynthesis
Organism: Sphaerochaeta globosa str Buddy
3 reactions and 2 genes.
The model file names no subsystems; reactions are grouped by the subsystem or pathway that their identifiers have in BiGG, VMH, KEGG or MetaCyc, so a group may be only a fragment of its pathway.

1. L-2,3,4,5-tetrahydrodipicolinate N2-acetyltransferase, EC 2.3.1.89
   Acetyl-CoA + H2O + 2,3,4,5-Tetrahydrodipicolinate -> CoA + N-Acetyl-L-2-amino-6-oxopimelate  (cytosol)
   Genes: WP_081454588.1

2. E N-acetyl-L,L-diaminopimelate aminotransferase, EC 2.6.1.-
   L-Glutamate + N-Acetyl-L-2-amino-6-oxopimelate <-> 2-Oxoglutarate + N6-Acetyl-LL-2,6-diaminoheptanedioate  (cytosol)
   Genes: WP_013605821.1

3. N-acetyl-L,L-diaminopimelate deacetylase, EC 3.5.1.47
   H2O + N6-Acetyl-LL-2,6-diaminoheptanedioate <-> LL-2,6-Diaminoheptanedioate + Acetate  (cytosol)